Organism: Nitrosococcus watsonii C-113. Proteins placed by automatic annotation (unreviewed entries).

Sub-pathway: prephenate from chorismate
Step 1 of 1: chorismate mutase (EC 5.4.99.5); prephenate dehydratase (EC 4.2.1.51). Genes: Nwat_0174 (D8K8T7)
  chorismate = prephenate [RHEA:13897]
  prephenate + H(+) = 3-phenylpyruvate + CO2 + H2O [RHEA:21648]

Pathway: prephenate biosynthesis (metabolic intermediate biosynthesis) in Nitrosococcus watsonii C-113.
